One subsystem of Roseitalea-porphyridii (paromita98/RECONSTRUCTION-OF-GENOME-SCALE-METABOLIC-MODEL), a genome-scale metabolic model of Roseitalea porphyridii: 6 reactions and 2 genes.

- ATP + CoA + 4-Coumarate => PPi + H+ + AMP + 4-Coumaroyl-CoA in the cytosol. 4-Coumarate:CoA ligase (AMP-forming) (EC 6.2.1.12), no gene assigned.
- ATP + CoA + Caffeate => PPi + H+ + AMP + Caffeoyl-CoA in the cytosol. Caffeate:CoA ligase (AMP-forming) (EC 6.2.1.12), no gene assigned.
- ATP + CoA + Ferulate => PPi + H+ + AMP + Feruloyl-CoA in the cytosol. Ferulate:CoA ligase (AMP-forming) (EC 6.2.1.34), encoded by NZ_CP036532_1_441983_443503 or NZ_CP036532_1_918127_916604.
- ATP + CoA + Sinapate => PPi + H+ + AMP + Sinapoyl-CoA in the cytosol. Sinapate:CoA ligase (AMP-forming) (EC 6.2.1.12), no gene assigned.
- ATP + CoA + (E)-Cinnamate => PPi + H+ + AMP + Cinnamoyl-CoA in the cytosol. trans-Cinnamate:CoA ligase (AMP-forming) (EC 6.2.1.12), no gene assigned.
- ATP + CoA + 5-Hydroxyferulate => PPi + AMP + 5-Hydroxyferuloyl-CoA in the cytosol. 4-coumarate:CoA ligase (AMP-forming) (EC 6.2.1.12), no gene assigned.

Subsystem: caffeoylglucarate biosynthesis